Purine catabolism in Parabacteroides distasonis ERR2221129
Subsystem of AGORA2 Parabacteroides distasonis ERR2221129, a genome-scale metabolic model of Parabacteroides distasonis ERR2221129, version 2.01. It holds 10 reactions and 9 genes.
Reactions are grouped by the subsystem they have in other AGORA2 strains.

1. 5aizc decarboxylase, EC 4.1.1.21
   5-amino-1-(5-phospho-D-ribosyl)imidazole-4-carboxylate + H+ => 5-amino-1-(5-phospho-D-ribosyl)imidazole + CO2  (cytoplasm)
   Genes: (unknown gene and ERR2221129.contigs.RAST.CDS.4211) or ERR2221129.contigs.RAST.CDS.4211

2. adenosine hydrolase, EC 3.2.2.8
   Adenosine + H2O => Adenine + D-ribose  (cytoplasm)
   Genes: ERR2221129.contigs.RAST.CDS.1758

3. Purine-Nucleoside Phosphorylase (Deoxyadenosine), EC 2.4.2.1
   2-deoxyadenosine + phosphate <=> 2-Deoxy-D-ribose 1-phosphate + Adenine  (cytoplasm)
   Genes: ERR2221129.contigs.RAST.CDS.4601 or ERR2221129.contigs.RAST.CDS.1376

4. Purine-Nucleoside Phosphorylase (Deoxyguanosine), EC 2.4.2.1, 2.4.2.4
   Deoxyguanosine + phosphate <=> 2-Deoxy-D-ribose 1-phosphate + Guanine  (cytoplasm)
   Genes: ERR2221129.contigs.RAST.CDS.1376 or ERR2221129.contigs.RAST.CDS.4601

5. Purine-Nucleoside Phosphorylase (Deoxyinosine), EC 2.4.2.1, 2.4.2.4
   Deoxyinosine + phosphate <=> 2-Deoxy-D-ribose 1-phosphate + Hypoxanthine  (cytoplasm)
   Genes: ERR2221129.contigs.RAST.CDS.4601 or ERR2221129.contigs.RAST.CDS.1376

6. Purine-Nucleoside Phosphorylase (Inosine), EC 2.4.2.1, 2.4.2.15
   Inosine + phosphate <=> Hypoxanthine + alpha-D-Ribose 1-phosphate  (cytoplasm)
   Genes: ERR2221129.contigs.RAST.CDS.1376 or ERR2221129.contigs.RAST.CDS.4601

7. Purine-Nucleoside Phosphorylase (Guanosine), EC 2.4.2.1, 2.4.2.15
   Guanosine + phosphate <=> Guanine + alpha-D-Ribose 1-phosphate  (cytoplasm)
   Genes: ERR2221129.contigs.RAST.CDS.4601 or ERR2221129.contigs.RAST.CDS.1376

8. Guanine Deaminase, EC 3.5.4.3
   Guanine + H2O + H+ => Ammonium + Xanthine  (cytoplasm)
   Genes: ERR2221129.contigs.RAST.CDS.1335

9. Xanthine phosphoribosyltransferase, reversible, EC 2.4.2.22, 2.4.2.8
   Diphosphate + Xanthosine 5-phosphate <=> 5-Phospho-alpha-D-ribose 1-diphosphate + Xanthine  (cytoplasm)
   Genes: ERR2221129.contigs.RAST.CDS.1631 or ERR2221129.contigs.RAST.CDS.3561

10. 5-Nucleotidase (IMP), EC 3.1.3.5, 3.1.3.99
   H2O + IMP => Inosine + phosphate  (cytoplasm)
   Genes: ERR2221129.contigs.RAST.CDS.3697 or ERR2221129.contigs.RAST.CDS.489